A KEGG organism pathway
Organism: Xylella fastidiosa M12 (Prokaryotes > Bacteria > other Gammaproteobacteria > Xylella)
Genes are placed on KEGG's reference pathway by orthology. The organism may not use every step.

Genes
- Xfasm12_0954: Exodeoxyribonuclease I [K01141; EC 3.1.11.1]
- Xfasm12_2128: DNA ligase (NAD(+)) [K01972; EC 6.5.1.2]
- Xfasm12_0174: DNA-directed DNA polymerase [K02337; EC 2.7.7.7]
- Xfasm12_0002: DNA-directed DNA polymerase [K02338; EC 2.7.7.7]
- Xfasm12_0112: DNA polymerase III holoenzyme chi subunit [K02339; EC 2.7.7.7]
- Xfasm12_1378: DNA polymerase III delta subunit [K02340; EC 2.7.7.7]
- Xfasm12_1640: DNA-directed DNA polymerase [K02341; EC 2.7.7.7]
- Xfasm12_1361: DNA-directed DNA polymerase [K02342; EC 2.7.7.7]
- Xfasm12_1217: DNA-directed DNA polymerase [K02343; EC 2.7.7.7]
- Xfasm12_0633: single-stranded DNA binding protein [K03111]
- Xfasm12_0743: single-stranded DNA binding protein [K03111]
- Xfasm12_1338: single-stranded DNA binding protein [K03111]
- Xfasm12_2085: Exodeoxyribonuclease VII [K03601; EC 3.1.11.6]
- Xfasm12_1652: exodeoxyribonuclease small subunit [K03602; EC 3.1.11.6]
- Xfasm12_0043: DNA helicase II [K03657; EC 5.6.2.4]
- Xfasm12_0660: prophage PSPPH06, putative adenine modification methytransferase [K06223; EC 2.1.1.72]

This pathway is Mismatch repair - Xylella fastidiosa M12.
KEGG pathway xfm03430
Class: Genetic Information Processing > Replication and repair
